CTP biosynthesis via de novo pathway in Desulfatibacillum alkenivorans DSM 16219

Class: Pyrimidine metabolism. Proteins placed by automatic annotation (unreviewed entries).

Sub-pathway: UDP from UMP (UMPK route)
Step 1 of 1: UMP kinase (EC 2.7.4.22). Genes: pyrH (SAMN02745216_00490, A0A1M6DXT1)
  UMP + ATP = UDP + ADP [RHEA:24400]

Sub-pathway: CTP from UDP
Step 2 of 2: CTP synthase (glutamine hydrolyzing) (EC 6.3.4.2). Genes: pyrG (SAMN02745216_04188, A0A1M6VSR4)
  UTP + L-glutamine + ATP + H2O = CTP + L-glutamate + ADP + phosphate + 2 H(+) [RHEA:26426]
  UTP + NH4(+) + ATP = CTP + ADP + phosphate + 2 H(+) [RHEA:16597]
  L-glutamine + H2O = L-glutamate + NH4(+) [RHEA:15889]
